Organism: Paenilisteria weihenstephanensis. Proteins placed by automatic annotation (unreviewed entries).

Member: ribonucleoside-diphosphate reductase (EC 1.17.4.1). Genes: UE46_04470 (A0A1S7FSN2), UE46_04465 (A0A1S7FYM3)
  a 2'-deoxyribonucleoside 5'-diphosphate + [thioredoxin]-disulfide + H2O = a ribonucleoside 5'-diphosphate + [thioredoxin]-dithiol [RHEA:23252]

Pathway: DNA replication (genetic information processing) in Paenilisteria weihenstephanensis.
